A KEGG organism pathway
Organism: Candidatus Babela massiliensis (Prokaryotes > Bacteria > Bacteria incertae sedis > Babela)
Projected from a reference pathway through KEGG orthologs, so not all of it need apply to this organism.
Only part of this genome's gene assignments is listed here.

Reactions
* GDP-mannose => GDP-4-dehydro-6-deoxy-D-mannose. GDP-mannose <=> GDP-4-dehydro-6-deoxy-D-mannose + H2O (R00888, EC 4.2.1.47). Catalysed by GDPmannose 4,6-dehydratase: gmd (BABL1_gene_270).
* D-Glucose 1-phosphate <=> UDP-glucose. UTP + D-Glucose 1-phosphate <=> Diphosphate + UDP-glucose (R00289, EC 2.7.7.9). Catalysed by UTP--glucose-1-phosphate uridylyltransferase: gtaB (BABL1_gene_763).

Name of this pathway: O-Antigen nucleotide sugar biosynthesis - Candidatus Babela massiliensis
KEGG pathway dpb00541
Class: Metabolism > Glycan biosynthesis and metabolism
